One subsystem of 631.40 (emmamglass/ProbioticsAndWomensHealth), a genome-scale metabolic model of Yersinia intermedia: 8 reactions and 12 genes.
The model file names no subsystems; reactions are grouped by the subsystem or pathway that their identifiers have in BiGG, VMH, KEGG or MetaCyc, so a group may be only a fragment of its pathway.
Identifiers like pstg:E8M01_18255 are KEGG genes, often of other species, which seem to stand in for this genome's matching genes.

1. vanillin:NAD oxidoreductase, EC 1.2.1.67
   Vanillin + H2O + NAD <-> Vanillate + NADH + 2 H+  (cytosol)
   Genes: pstg:E8M01_18255 or phr:C6569_00880

2. vanillate:oxygen oxidoreductase (demethylating), EC 1.14.13.82
   NADH + O2 + H+ + Vanillate -> Protocatechuate + H2O + NAD + Formaldehyde  (cytosol)
   Genes: lcp:LC55x_5412

3. Benzoyl phosphate phosphohydrolase, EC 3.6.1.7
   Benzoyl phosphate + H2O -> Benzoate + Phosphate + H+  (cytosol)
   Genes: yin:CH53_104 or pecq:AD017_30410

4. Nitrile aminohydrolase, EC 3.5.5.1
   Cyanobenzene + 2 H2O <-> NH3 + Benzoate  (cytosol)
   Genes: pat:Patl_0189

5. Acylamide aminohydrolase, EC 3.5.1.4
   Benzamide + H2O -> NH3 + Benzoate  (cytosol)
   Genes: lagg:B0E33_10030 or yin:CH53_862

6. 3-hydroxy-5-oxohexanoyl-CoA:acetate CoA-transferase, EC 2.8.3.-, 2.8.3.8
   3-Hydroxy-5-oxohexanoate + Acetyl-CoA <-> 3-Hydroxy-5-oxohexanoyl-CoA + Acetate  (cytosol)
   Genes: yin:CH53_2127 or yin:CH53_2126

7. (S)-2-Hydroxy-2-Phenylacetate:Acceptor 2-Oxidoreductase, EC 1.1.99.31
   (S)-Mandelate + FMN <-> Benzoylformate + FMNH2  (cytosol)
   Genes: bhm:D558_0941

8. 4-Hydroxybenzoate Carboxy-Lyase (Phenol-Forming), EC 4.1.1.61
   4-Hydroxybenzoate + H+ -> Phenol + CO2  (cytosol)
   Genes: yin:CH53_405

Genes: pstg:E8M01_18255, phr:C6569_00880, yin:CH53_104, pecq:AD017_30410, lcp:LC55x_5412, lagg:B0E33_10030, yin:CH53_862, yin:CH53_2127, yin:CH53_2126, bhm:D558_0941, yin:CH53_405, pat:Patl_0189

Subsystem: Aminobenzoate degradation